# Cell cycle organisation > mitosis and meiosis > metaphase to anaphase transition > Anaphase-Promoting Complex/Cyclosome (APC/C)-dependent ubiquitination > regulatory protein (OSD1/UVI4)

Organism: Avicennia marina
Source: MapMan bin assignment (PLAZA 5.0)

Genes assigned to this bin (2):
- MSTRG.10833
- MSTRG.26098

Identifier: 13.3.3.1.5
Parent bin: Cell cycle organisation > mitosis and meiosis > metaphase to anaphase transition > Anaphase-Promoting Complex/Cyclosome (APC/C)-dependent ubiquitination
